A KEGG organism pathway
Organism: Micromonospora craniellae (Prokaryotes > Bacteria > Actinomycetota > Micromonospora)
Derived from the reference map by orthology, which does not show that the pathway is active here.

Reaction sequence 1:
Step 1: Pyruvate + Thiamin diphosphate => 2-(alpha-Hydroxyethyl)thiamine diphosphate. Pyruvate + Thiamin diphosphate <=> 2-(alpha-Hydroxyethyl)thiamine diphosphate + CO2 (R00014, EC 1.2.4.1). Catalysed by pyruvate dehydrogenase E1 component: aceE (ID554_23045).
Step 2: 2-(alpha-Hydroxyethyl)thiamine diphosphate + Enzyme N6-(lipoyl)lysine <=> [Dihydrolipoyllysine-residue acetyltransferase] S-acetyldihydrolipoyllysine + Thiamin diphosphate (R03270, EC 1.2.4.1). Catalysed by pyruvate dehydrogenase E1 component: aceE.
Step 3: [Dihydrolipoyllysine-residue acetyltransferase] S-acetyldihydrolipoyllysine => Acetyl-CoA + Enzyme N6-(dihydrolipoyl)lysine. Acetyl-CoA + Enzyme N6-(dihydrolipoyl)lysine <=> CoA + [Dihydrolipoyllysine-residue acetyltransferase] S-acetyldihydrolipoyllysine (R02569, EC 2.3.1.12). Catalysed by pyruvate dehydrogenase E2 component (dihydrolipoyllysine-residue acetyltransferase): sucB (ID554_23355).
* Alternative to steps 1-3: Pyruvate => Acetyl-CoA. Pyruvate + CoA + NAD+ <=> Acetyl-CoA + CO2 + NADH + H+ (R00209, EC 1.2.1.104). Catalysed by pyruvate dehydrogenase E1 component: aceE; dihydrolipoyl dehydrogenase: lpdA (ID554_23360); pyruvate dehydrogenase E2 component (dihydrolipoyllysine-residue acetyltransferase): sucB.
Step 4: Enzyme N6-(dihydrolipoyl)lysine <=> Enzyme N6-(lipoyl)lysine. Enzyme N6-(dihydrolipoyl)lysine + NAD+ <=> Enzyme N6-(lipoyl)lysine + NADH + H+ (R07618, EC 1.8.1.4). Catalysed by dihydrolipoyl dehydrogenase: lpdA.

Reaction sequence 2:
Step 1: Octanoyl-[acp] => [Lipoyl-carrier protein E2]-N6-octanoyl-L-lysine. Octanoyl-[acp] + Lipoyl-carrier protein E2 <=> [Lipoyl-carrier protein E2]-N6-octanoyl-L-lysine + Acyl-carrier protein (R12427, EC 2.3.1.181). Catalysed by lipoyl(octanoyl) transferase: lipB (ID554_23335).
Step 2: [Lipoyl-carrier protein E2]-N6-octanoyl-L-lysine => Enzyme N6-(dihydrolipoyl)lysine. [Lipoyl-carrier protein E2]-N6-octanoyl-L-lysine + [Fe-S] cluster scaffold protein carrying a [4Fe-4S]2+ cluster + 2 S-Adenosyl-L-methionine + 2 Reduced [2Fe-2S] ferredoxin + 8 H+ <=> Enzyme N6-(dihydrolipoyl)lysine + [Fe-S] cluster scaffold protein + 2 Hydrogen sulfide + 4 Fe2+ + 2 L-Methionine + 2 5'-Deoxyadenosine + 2 Oxidized [2Fe-2S] ferredoxin (R12423, EC 2.8.1.8). Catalysed by lipoyl synthase: lipA (ID554_23320).
Step 3: From the substrate of step 1: Octanoyl-[acp] => [Glycine cleavage system H]-N6-octanoyl-L-lysine. Octanoyl-[acp] + Glycine cleavage system H <=> [Glycine cleavage system H]-N6-octanoyl-L-lysine + Acyl-carrier protein (R12428, EC 2.3.1.181). Catalysed by lipoyl(octanoyl) transferase: lipB.
Step 4: [Glycine cleavage system H]-N6-octanoyl-L-lysine => Dihydrolipoylprotein. [Glycine cleavage system H]-N6-octanoyl-L-lysine + [Fe-S] cluster scaffold protein carrying a [4Fe-4S]2+ cluster + 2 S-Adenosyl-L-methionine + 2 Reduced [2Fe-2S] ferredoxin + 8 H+ <=> Dihydrolipoylprotein + [Fe-S] cluster scaffold protein + 2 Hydrogen sulfide + 4 Fe2+ + 2 L-Methionine + 2 5'-Deoxyadenosine + 2 Oxidized [2Fe-2S] ferredoxin (R12424, EC 2.8.1.8). Catalysed by lipoyl synthase: lipA.

Reaction sequence 3:
Step 1: Glycine + Lipoylprotein <=> [Protein]-S8-aminomethyldihydrolipoyllysine + CO2 (R03425, EC 1.4.4.2). Catalysed by glycine cleavage system P protein (glycine dehydrogenase): gcvP (ID554_28690).
Step 2: [Protein]-S8-aminomethyldihydrolipoyllysine + Tetrahydrofolate <=> Dihydrolipoylprotein + 5,10-Methylenetetrahydrofolate + Ammonia (R04125, EC 2.1.2.10). Catalysed by glycine cleavage system T protein (aminomethyltransferase): gcvT (ID554_23375).
Step 3: Dihydrolipoylprotein <=> Lipoylprotein. Dihydrolipoylprotein + NAD+ <=> Lipoylprotein + NADH + H+ (R03815, EC 1.8.1.4). Catalysed by dihydrolipoyl dehydrogenase: lpdA.
Step 4: From the substrate of step 2: Glycine + Tetrahydrofolate => Ammonia + 5,10-Methylenetetrahydrofolate. Glycine + Tetrahydrofolate + NAD+ <=> 5,10-Methylenetetrahydrofolate + Ammonia + CO2 + NADH + H+ (R01221, EC 1.4.1.27). Catalysed by glycine cleavage system P protein (glycine dehydrogenase): gcvP; dihydrolipoyl dehydrogenase: lpdA; glycine cleavage system T protein (aminomethyltransferase): gcvT; glycine cleavage system H protein: gcvH (ID554_28660).

Further reactions:
* Links Enzyme N6-(dihydrolipoyl)lysine + 2-Methylpropanoyl-CoA and [Dihydrolipoyllysine-residue (2-methylpropanoyl)transferase] S-(2-methylpropanoyl)dihydrolipoyllysine. 2-Methylpropanoyl-CoA + Enzyme N6-(dihydrolipoyl)lysine <=> CoA + [Dihydrolipoyllysine-residue (2-methylpropanoyl)transferase] S-(2-methylpropanoyl)dihydrolipoyllysine (R02662, EC 2.3.1.168). Catalysed by 2-oxoisovalerate dehydrogenase E2 component (dihydrolipoyl transacylase): ID554_14405, ID554_26510.
* Links Enzyme N6-(dihydrolipoyl)lysine + (S)-2-Methylbutanoyl-CoA and [Dihydrolipoyllysine-residue (2-methylpropanoyl)transferase] S-(2-methylbutanoyl)dihydrolipoyllysine. (S)-2-Methylbutanoyl-CoA + Enzyme N6-(dihydrolipoyl)lysine <=> CoA + [Dihydrolipoyllysine-residue (2-methylpropanoyl)transferase] S-(2-methylbutanoyl)dihydrolipoyllysine (R03174, EC 2.3.1.168). Catalysed by 2-oxoisovalerate dehydrogenase E2 component (dihydrolipoyl transacylase): ID554_14405, ID554_26510.
* Links Enzyme N6-(dihydrolipoyl)lysine + 3-Methylbutanoyl-CoA and [Dihydrolipoyllysine-residue (2-methylpropanoyl)transferase] S-(3-methylbutanoyl)dihydrolipoyllysine. 3-Methylbutanoyl-CoA + Enzyme N6-(dihydrolipoyl)lysine <=> CoA + [Dihydrolipoyllysine-residue (2-methylpropanoyl)transferase] S-(3-methylbutanoyl)dihydrolipoyllysine (R04097, EC 2.3.1.168). Catalysed by 2-oxoisovalerate dehydrogenase E2 component (dihydrolipoyl transacylase): ID554_14405, ID554_26510.
* 2-Oxoglutarate + Thiamin diphosphate => 3-Carboxy-1-hydroxypropyl-ThPP. 2-Oxoglutarate + Thiamin diphosphate <=> 3-Carboxy-1-hydroxypropyl-ThPP + CO2 (R00621, EC 1.2.4.2). Catalysed by multifunctional 2-oxoglutarate metabolism enzyme: ID554_20380.
* 3-Carboxy-1-hydroxypropyl-ThPP + Enzyme N6-(lipoyl)lysine <=> [Dihydrolipoyllysine-residue succinyltransferase] S-succinyldihydrolipoyllysine + Thiamin diphosphate (R03316, EC 1.2.4.2). Catalysed by multifunctional 2-oxoglutarate metabolism enzyme: ID554_20380.
* Links Thiamin diphosphate + 3-Methyl-2-oxobutanoic acid and 2-Methyl-1-hydroxypropyl-ThPP. 3-Methyl-2-oxobutanoic acid + Thiamin diphosphate <=> 2-Methyl-1-hydroxypropyl-ThPP + CO2 (R07599, EC 1.2.4.4). Catalysed by 2-oxoisovalerate dehydrogenase E1 component subunit alpha: pdhA (ID554_26500), pdhA (ID554_14415); 2-oxoisovalerate dehydrogenase E1 component subunit beta: ID554_26505, ID554_14410; 2-oxoisovalerate dehydrogenase E1 component: ID554_23055.
* Links 2-Methyl-1-hydroxypropyl-ThPP + Enzyme N6-(lipoyl)lysine and Thiamin diphosphate + [Dihydrolipoyllysine-residue (2-methylpropanoyl)transferase] S-(2-methylpropanoyl)dihydrolipoyllysine. 2-Methyl-1-hydroxypropyl-ThPP + Enzyme N6-(lipoyl)lysine <=> [Dihydrolipoyllysine-residue (2-methylpropanoyl)transferase] S-(2-methylpropanoyl)dihydrolipoyllysine + Thiamin diphosphate (R07600, EC 1.2.4.4). Catalysed by 2-oxoisovalerate dehydrogenase E1 component subunit alpha: pdhA; 2-oxoisovalerate dehydrogenase E1 component subunit beta: ID554_26505, ID554_14410; 2-oxoisovalerate dehydrogenase E1 component: ID554_23055.
* Links Thiamin diphosphate + 4-Methyl-2-oxopentanoate and 3-Methyl-1-hydroxybutyl-ThPP. 4-Methyl-2-oxopentanoate + Thiamin diphosphate <=> 3-Methyl-1-hydroxybutyl-ThPP + CO2 (R07601, EC 1.2.4.4). Catalysed by 2-oxoisovalerate dehydrogenase E1 component subunit alpha: pdhA; 2-oxoisovalerate dehydrogenase E1 component subunit beta: ID554_26505, ID554_14410; 2-oxoisovalerate dehydrogenase E1 component: ID554_23055.
* Links 3-Methyl-1-hydroxybutyl-ThPP + Enzyme N6-(lipoyl)lysine and Thiamin diphosphate + [Dihydrolipoyllysine-residue (2-methylpropanoyl)transferase] S-(3-methylbutanoyl)dihydrolipoyllysine. 3-Methyl-1-hydroxybutyl-ThPP + Enzyme N6-(lipoyl)lysine <=> [Dihydrolipoyllysine-residue (2-methylpropanoyl)transferase] S-(3-methylbutanoyl)dihydrolipoyllysine + Thiamin diphosphate (R07602, EC 1.2.4.4). Catalysed by 2-oxoisovalerate dehydrogenase E1 component subunit alpha: pdhA; 2-oxoisovalerate dehydrogenase E1 component subunit beta: ID554_26505, ID554_14410; 2-oxoisovalerate dehydrogenase E1 component: ID554_23055.
* Links Thiamin diphosphate + (S)-3-Methyl-2-oxopentanoic acid and 2-Methyl-1-hydroxybutyl-ThPP. (S)-3-Methyl-2-oxopentanoic acid + Thiamin diphosphate <=> 2-Methyl-1-hydroxybutyl-ThPP + CO2 (R07603, EC 1.2.4.4). Catalysed by 2-oxoisovalerate dehydrogenase E1 component subunit alpha: pdhA; 2-oxoisovalerate dehydrogenase E1 component subunit beta: ID554_26505, ID554_14410; 2-oxoisovalerate dehydrogenase E1 component: ID554_23055.
* Links 2-Methyl-1-hydroxybutyl-ThPP + Enzyme N6-(lipoyl)lysine and Thiamin diphosphate + [Dihydrolipoyllysine-residue (2-methylpropanoyl)transferase] S-(2-methylbutanoyl)dihydrolipoyllysine. 2-Methyl-1-hydroxybutyl-ThPP + Enzyme N6-(lipoyl)lysine <=> [Dihydrolipoyllysine-residue (2-methylpropanoyl)transferase] S-(2-methylbutanoyl)dihydrolipoyllysine + Thiamin diphosphate (R07604, EC 1.2.4.4). Catalysed by 2-oxoisovalerate dehydrogenase E1 component subunit alpha: pdhA; 2-oxoisovalerate dehydrogenase E1 component subunit beta: ID554_26505, ID554_14410; 2-oxoisovalerate dehydrogenase E1 component: ID554_23055.
* [Dihydrolipoyllysine-residue succinyltransferase] S-succinyldihydrolipoyllysine => Succinyl-CoA + Enzyme N6-(dihydrolipoyl)lysine. Succinyl-CoA + Enzyme N6-(dihydrolipoyl)lysine <=> CoA + [Dihydrolipoyllysine-residue succinyltransferase] S-succinyldihydrolipoyllysine (R02570, EC 2.3.1.61). Catalysed by multifunctional 2-oxoglutarate metabolism enzyme: ID554_20380.

This pathway is Lipoic acid metabolism - Micromonospora craniellae.
KEGG pathway mcra00785
Class: Metabolism > Metabolism of cofactors and vitamins

Modules complete in this genome:
* Glycine cleavage system (M00621)
* Pyruvate oxidation, pyruvate => acetyl-CoA (M00307)
* Lipoic acid biosynthesis, plants and bacteria, octanoyl-ACP => dihydrolipoyl-E2/H (M00881)
